Organism: Roseivivax lentus. Proteins placed by automatic annotation (unreviewed entries).

Sub-pathway: CO(2) and NH(3) from urea (urease route)
Step 1 of 1: urease (EC 3.5.1.5). Genes: ureC (SAMN05421759_11194, A0A1N7P076), ureB (SAMN05421759_11196, A0A1N7P087), ureA (SAMN05421759_11197, A0A1N7P0B4)
  urea + 2 H2O + H(+) = hydrogencarbonate + 2 NH4(+) [RHEA:20557]

Pathway: urea degradation (nitrogen metabolism) in Roseivivax lentus.
